A KEGG organism pathway
Organism: Lepidochelys kempii (Atlantic ridley) (Eukaryotes > Animals > Reptiles > Testudines)
Genes are placed on KEGG's reference pathway by orthology. The organism may not use every step.
Only part of this genome's gene assignments is listed here.

[Interactions and regulation (reference wiring, genes placed by orthology)]
  TGFBR1/TGFBR2/140895462 [TGFBR2] phosphorylates SMAD2/SMAD3.
  The complex of SH3KBP1 + SH3GL3 group (SH3GL3, SH3GL1, SH3GL2, SH3GLB1) + CBL/CBLC binds EGFR group (EGFR, PDGFRA, FGFR2, FGFR3, FGFR4, IGF1R).
  The complex of EPN3/EPN1/EPN2 + EPS15L1/EPS15 binds EGFR group.
  The complex of CLTB/CLTCL1/CLTC + AP2A1 group (AP2A1, AP2A2, AP2B1, AP2M1, AP2S1) binds EHD2.
  CBL group (CBL, CBLC, NEDD4, NEDD4L, MDM2, TRAF6, ITCH) ubiquitinates EGFR group.
  The complex of GRK7 group (GRK7, GRK3, GRK2, GRK4, GRK5, GRK6, 140903645 [GRK4_5_6]) + ARRB1 phosphorylates CXCR4/140895386 [CXCR2].
  RHOA/140901942 [RHOA] binds IL2RA/IL2RB.
  SRC phosphorylates CAV1/CAV2/CAV3.
  VPS45 binds RBSN.
  RBSN binds RAB4A and EHD1.
  RAB4A binds RUFY2/RUFY1.
  EHD1 binds RAB11FIP1/RAB11FIP5/RAB11FIP2.
  RAB11FIP1/RAB11FIP5/RAB11FIP2 binds RAB11A/140902714 [RAB11A].
  CHMP7 binds CHMP4C.
  CHMP1A/CHMP1B binds CHMP2A.

[Genes]
  140902798: 1-phosphatidylinositol-4-phosphate 5-kinase [K00889; EC 2.7.1.68]
  PIP5K1C (140903352): 1-phosphatidylinositol-4-phosphate 5-kinase [K00889; EC 2.7.1.68]
  PIP5K1B (140911678): 1-phosphatidylinositol-4-phosphate 5-kinase [K00889; EC 2.7.1.68]
  GRK7 (140917305): rhodopsin kinase [K00909; EC 2.7.11.14]
  GRK3 (140898763): beta-adrenergic-receptor kinase [K00910; EC 2.7.11.15]
  GRK2 (140912434): beta-adrenergic-receptor kinase [K00910; EC 2.7.11.15]
  PLD1 (140917169): phospholipase D1/2 [K01115; EC 3.1.4.4]
  DNM1 (140899231): dynamin 1/3 [K01528; EC 3.6.5.5]
  DNM3 (140915848): dynamin 1/3 [K01528; EC 3.6.5.5]
  HRAS (140912550): GTPase HRas [K02833]
  TRAF6 (140912842): TNF receptor-associated factor 6 [K03175; EC 2.3.2.27]
  CXCR4 (140895515): C-X-C chemokine receptor type 4 [K04189]
  PARD3 (140907750): partitioning defective protein 3 [K04237]
  EGFR (140907268): epidermal growth factor receptor [K04361; EC 2.7.10.1]
  PDGFRA (140910620): platelet-derived growth factor receptor alpha [K04363; EC 2.7.10.1]
  140895462: TGF-beta receptor type-2 [K04388; EC 2.7.11.30]
  TGFBR2 (140907435): TGF-beta receptor type-2 [K04388; EC 2.7.11.30]
  CDC42 (140900162): cell division control protein 42 [K04393]
  ARRB1 (140907583): beta-arrestin [K04439]
  SMAD2 (140911124): mothers against decapentaplegic homolog 2 [K04500]
  140901942: Ras homolog gene family, member A [K04513]
  RHOA (140914579): Ras homolog gene family, member A [K04513]
  CLTB (140915496): clathrin light chain B [K04645]
  CLTCL1 (140898686): clathrin heavy chain [K04646]
  CLTC (140899528): clathrin heavy chain [K04646]
  TGFBR1 (140907192): TGF-beta receptor type-1 [K04674; EC 2.7.11.30]
  ZFYVE16 (140911401): MAD, mothers against decapentaplegic interacting protein [K04679]
  ZFYVE9 (140916281): MAD, mothers against decapentaplegic interacting protein [K04679]
  CBL (140901734): E3 ubiquitin-protein ligase CBL [K04707; EC 2.3.2.27]
  CBLC (140902445): E3 ubiquitin-protein ligase CBL [K04707; EC 2.3.2.27]
  140895386: C-X-C chemokine receptor type 2 [K05050]
  IL2RA (140906976): interleukin 2 receptor alpha [K05068]
  IL2RB (140906393): interleukin 2 receptor beta [K05069]
  IGF1R (140895067): insulin-like growth factor 1 receptor [K05087; EC 2.7.10.1]
  FGFR2 (140914983): fibroblast growth factor receptor 2 [K05093; EC 2.7.10.1]
  FGFR3 (140910824): fibroblast growth factor receptor 3 [K05094; EC 2.7.10.1]
  FGFR4 (140915482): fibroblast growth factor receptor 4 [K05095; EC 2.7.10.1]
  ITCH (140897350): E3 ubiquitin-protein ligase Itchy [K05632; EC 2.3.2.26]
  SRC (140897277): tyrosine-protein kinase Src [K05704; EC 2.7.10.2]
  GIT1 (140899527): G protein-coupled receptor kinase interactor 1 [K05737]
  ARPC5L (140899293): actin related protein 2/3 complex, subunit 5 [K05754]
  ARPC5 (140915951): actin related protein 2/3 complex, subunit 5 [K05754]
  ARPC4 (140914003): actin related protein 2/3 complex, subunit 4 [K05755]
  ARPC3 (140898995): actin related protein 2/3 complex, subunit 3 [K05756]
  ARPC1B (140918140): actin related protein 2/3 complex, subunit 1A/1B [K05757]
  ARPC1A (140918146): actin related protein 2/3 complex, subunit 1A/1B [K05757]
  ARPC2 (140895387): actin related protein 2/3 complex, subunit 2 [K05758]
  PRKCI (140917191): atypical protein kinase C iota type [K06069; EC 2.7.11.13]
  PARD6A (140896096): partitioning defective protein 6 [K06093]
  PARD6B (140897101): partitioning defective protein 6 [K06093]
  PARD6G (140906915): partitioning defective protein 6 [K06093]
  CAV1 (140905239): caveolin 1 [K06278]
  TFRC (140917062): transferrin receptor [K06503]
  IGF2R (140909170): insulin-like growth factor 2 receptor [K06564]
  MDM2 (140905129): E3 ubiquitin-protein ligase Mdm2 [K06643; EC 2.3.2.27]
  RAB4A (140909238): Ras-related protein Rab-4A [K07879]
  RAB5A (140907467): Ras-related protein Rab-5A [K07887]
  RAB5B (140901129): Ras-related protein Rab-5B [K07888]
  RAB5C (140903806): Ras-related protein Rab-5C [K07889]
  RAB7A (140914175): Ras-related protein Rab-7A [K07897; EC 3.6.5.2]
  RAB8A (140903321): Ras-related protein Rab-8A [K07901]
  RAB10 (140908425): Ras-related protein Rab-10 [K07903]
  RAB11A (140895103): Ras-related protein Rab-11A [K07904]
  140902714: Ras-related protein Rab-11A [K07904]
  140903759: ADP-ribosylation factor 1/2 [K07937]
  ARF1 (140907871): ADP-ribosylation factor 1/2 [K07937]
  ARF3 (140900785): ADP-ribosylation factor 3 [K07938]
  ARF4 (140914202): ADP-ribosylation factor 4 [K07939]
  ARF5 (140905532): ADP-ribosylation factor 5 [K07940]
  140901963: ADP-ribosylation factor 6 [K07941]
  ARF6 (140913549): ADP-ribosylation factor 6 [K07941]
  140903645: G protein-coupled receptor kinase [K08291; EC 2.7.11.16]
  GRK4 (140910801): G protein-coupled receptor kinase [K08291; EC 2.7.11.16]
  GRK5 (140914997): G protein-coupled receptor kinase [K08291; EC 2.7.11.16]
  GRK6 (140915472): G protein-coupled receptor kinase [K08291; EC 2.7.11.16]
  DNAJC6 (140916194): DnaJ homolog subfamily C member 6 [K09526]
  CAPZA1 (140901369): F-actin-capping protein subunit alpha [K10364]
  CAPZA2 (140905241): F-actin-capping protein subunit alpha [K10364]
  CAPZA3 (140906227): F-actin-capping protein subunit alpha [K10364]
  CAPZB (140900119): F-actin-capping protein subunit beta [K10365]
  KIF5C (140895532): kinesin family member 5 (plus-end-directed kinesin ATPase) [K10396; EC 5.6.1.3]
  KIF5B (140907744): kinesin family member 5 (plus-end-directed kinesin ATPase) [K10396; EC 5.6.1.3]
  NEDD4 (140894910): E3 ubiquitin-protein ligase NEDD4 [K10591; EC 2.3.2.26]
  SH3GL3 (140894995): endophilin-A [K11247]
  SH3GL1 (140903339): endophilin-A [K11247]
  SH3GL2 (140911746): endophilin-A [K11247]
  SH3GLB1 (140916106): endophilin-B1 [K11248]
  AP2A1 (140902124): AP-2 complex subunit alpha [K11824]
  AP2A2 (140912578): AP-2 complex subunit alpha [K11824]
  AP2B1 (140899669): AP-2 complex subunit beta-1 [K11825]
  AP2M1 (140917101): AP-2 complex subunit mu-1 [K11826]
  AP2S1 (140902023): AP-2 complex subunit sigma-1 [K11827]
  USP8 (140894980): ubiquitin carboxyl-terminal hydrolase 8 [K11839; EC 3.4.19.12]
  STAMBP (140903441): STAM-binding protein [K11866; EC 3.4.19.12]
  HGS (140898256): hepatocyte growth factor-regulated tyrosine kinase substrate [K12182]
  TSG101 (140912627): ESCRT-I complex subunit TSG101 [K12183]
  VPS28 (140906267): ESCRT-I complex subunit VPS28 [K12184]
  VPS37B (140898953): ESCRT-I complex subunit VPS37 [K12185]
  VPS37D (140899678): ESCRT-I complex subunit VPS37 [K12185]
  VPS37A (140910594): ESCRT-I complex subunit VPS37 [K12185]
  VPS37C (140912467): ESCRT-I complex subunit VPS37 [K12185]
  SNF8 (140904075): ESCRT-II complex subunit VPS22 [K12188]
  VPS25 (140903780): ESCRT-II complex subunit VPS25 [K12189]
  VPS36 (140910838): ESCRT-II complex subunit VPS36 [K12190]
  CHMP2A (140902261): charged multivesicular body protein 2A [K12191]
  CHMP6 (140897647): charged multivesicular body protein 6 [K12195]
  CHMP1A (140896432): charged multivesicular body protein 1 [K12197]
  CHMP1B (140917659): charged multivesicular body protein 1 [K12197]
  CHMP5 (140907212): charged multivesicular body protein 5 [K12198]
  EHD2 (140902073): EH domain-containing protein 2 [K12469]
  SH3KBP1 (140916007): SH3 domain-containing kinase-binding protein 1 [K12470]
  EPN3 (140897758): epsin [K12471]
  EPN1 (140902195): epsin [K12471]
  EPN2 (140918102): epsin [K12471]
  EPS15L1 (140903305): epidermal growth factor receptor substrate 15 [K12472]
  EPS15 (140916292): epidermal growth factor receptor substrate 15 [K12472]
  DAB2 (140911228): disabled homolog 2 [K12475]
  EHD4 (140913034): EH domain-containing protein 4 [K12477]
  EEA1 (140905037): early endosome antigen 1 [K12478]
  VPS45 (140902411): vacuolar protein sorting-associated protein 45 [K12479]
  RABEP1 (140899617): Rab GTPase-binding effector protein 1 [K12480]
  RBSN (140914136): rabenosyn-5 [K12481]
  RUFY2 (140914798): RUN and FYVE domain-containing protein 1/2 [K12482]
  RUFY1 (140915573): RUN and FYVE domain-containing protein 1/2 [K12482]
  EHD1 (140914354): EH domain-containing protein 1 [K12483]
  RAB11FIP1 (140903465): Rab11 family-interacting protein 1/2/5 [K12484]
  RAB11FIP5 (140910892): Rab11 family-interacting protein 1/2/5 [K12484]
  RAB11FIP2 (140915006): Rab11 family-interacting protein 1/2/5 [K12484]
  SMAP2 (140900476): stromal membrane-associated protein [K12486]
  SMAP1 (140908696): stromal membrane-associated protein [K12486]
  GIT2 (140898597): G protein-coupled receptor kinase interactor 2 [K12487]
  140897406: Arf-GAP with SH3 domain, ANK repeat and PH domain-containing protein [K12488]
  ASAP3 (140900520): Arf-GAP with SH3 domain, ANK repeat and PH domain-containing protein [K12488]
  ASAP1 (140906354): Arf-GAP with SH3 domain, ANK repeat and PH domain-containing protein [K12488]
  ASAP2 (140908599): Arf-GAP with SH3 domain, ANK repeat and PH domain-containing protein [K12488]
  ACAP3 (140899965): Arf-GAP with coiled-coil, ANK repeat and PH domain-containing protein [K12489]
  ACAP1 (140904139): Arf-GAP with coiled-coil, ANK repeat and PH domain-containing protein [K12489]
  ACAP2 (140917029): Arf-GAP with coiled-coil, ANK repeat and PH domain-containing protein [K12489]
  ARAP3 (140915810): Arf-GAP with Rho-GAP domain, ANK repeat and PH domain-containing protein 3 [K12490]
  AGAP1 (140895904): Arf-GAP with GTPase, ANK repeat and PH domain-containing protein 1/3/4/5/6/9/11 [K12491]
  AGAP3 (140907916): Arf-GAP with GTPase, ANK repeat and PH domain-containing protein 1/3/4/5/6/9/11 [K12491]
  ARFGAP3 (140900235): ADP-ribosylation factor GTPase-activating protein 2/3 [K12493]
  ARFGAP2 (140912907): ADP-ribosylation factor GTPase-activating protein 2/3 [K12493]
  PSD4 (140903675): PH and SEC7 domain-containing protein [K12494]
  PSD3 (140911875): PH and SEC7 domain-containing protein [K12494]
  PSD (140914624): PH and SEC7 domain-containing protein [K12494]
  PSD2 (140915773): PH and SEC7 domain-containing protein [K12494]
  IQSEC3 (140901708): IQ motif and SEC7 domain-containing protein [K12495]
  IQSEC2 (140901980): IQ motif and SEC7 domain-containing protein [K12495]
  IQSEC1 (140914438): IQ motif and SEC7 domain-containing protein [K12495]
  CAV2 (140905238): caveolin 2 [K12958]
  CAV3 (140915237): caveolin 3 [K12959]
  NEDD4L (140911167): E3 ubiquitin-protein ligase NEDD4-like [K13305; EC 2.3.2.26]
  CHMP7 (140903519): charged multivesicular body protein 7 [K15053]
  ACTR2 (140909659): actin-related protein 2 [K17260]
  140914251: actin-related protein 2 [K17260]
  AGAP2 (140900793): Arf-GAP with GTPase, ANK repeat and PH domain-containing protein 2 [K17848]
  SNX4 (140895463): sorting nexin-4 [K17919]
  ARAP1 (140907535): Arf-GAP with Rho-GAP domain, ANK repeat and PH domain-containing protein 1 [K18439]
  ARAP2 (140910690): Arf-GAP with Rho-GAP domain, ANK repeat and PH domain-containing protein 2 [K18440]
  CYTH1 (140898255): cytohesin [K18441]
  CYTH2 (140902223): cytohesin [K18441]
  CYTH4 (140906402): cytohesin [K18441]
  CYTH3 (140918235): cytohesin [K18441]
  ARFGEF2 (140897132): brefeldin A-inhibited guanine nucleotide-exchange protein [K18442]
  ARFGEF1 (140906630): brefeldin A-inhibited guanine nucleotide-exchange protein [K18442]
  GBF1 (140914628): Golgi-specific brefeldin A-resistance guanine nucleotide exchange factor 1 [K18443]
  WASHC1 (140901746): WASH complex subunit 1 [K18461]
  140914646: WASH complex subunit 2 [K18462]
  WASHC3 (140902764): WASH complex subunit 3 [K18463]
  WASHC5 (140906365): WASH complex subunit 5 [K18464]
  WASHC4 (140903204): WASH complex subunit 4 [K18465]
  VPS26B (140901755): vacuolar protein sorting-associated protein 26A/B [K18466]
  VPS26A (140914811): vacuolar protein sorting-associated protein 26A/B [K18466]
  140898550: vacuolar protein sorting-associated protein 29 [K18467]
  VPS29 (140898753): vacuolar protein sorting-associated protein 29 [K18467]
  VPS35 (140896257): vacuolar protein sorting-associated protein 35 [K18468]
  ACTR3 (140895491): actin-related protein 3 [K18584]
  PRKCZ (140900156): atypical protein kinase C zeta type [K18952; EC 2.7.11.13]
  SPART (140910590): spartin [K19366]
  SPG21 (140895085): maspardin [K19367]
  ZFYVE27 (140915117): protrudin [K19368]
  WIPF1 (140895659): WAS/WASL-interacting protein [K19475]
  WIPF2 (140903756): WAS/WASL-interacting protein [K19475]
  WIPF3 (140907490): WAS/WASL-interacting protein [K19475]
  IST1 (140896477): vacuolar protein sorting-associated protein IST1 [K19476]
  DNM2 (140900900): dynamin 2 [K23484; EC 3.6.5.5]
  SMAD3 (140895117): mothers against decapentaplegic homolog 3 [K23605]
  WASL (140905260): neural Wiskott-Aldrich syndrome protein [K23612]
  CHMP4C (140906565): charged multivesicular body protein 4C [K24782]

Name of this pathway: Endocytosis - Lepidochelys kempii (Atlantic ridley)
KEGG pathway lkp04144
Class: Cellular Processes > Transport and catabolism
